A KEGG organism pathway
Organism: Acetomicrobium mobile (Prokaryotes > Bacteria > Synergistota > Acetomicrobium)
The steps and any description are KEGG's general ones. This genome's genes are matched to them by orthology.

Reaction sequence 1 (genes listed for only part of it)
1) Propanoyl-CoA => (S)-Methylmalonyl-CoA. Reaction R01859. No gene is listed for this step.
2) (S)-Methylmalonyl-CoA <=> (R)-Methylmalonyl-CoA. (R)-Methylmalonyl-CoA <=> (S)-Methylmalonyl-CoA (R02765, EC 5.1.99.1). Catalysed by methylmalonyl-CoA/ethylmalonyl-CoA epimerase: Anamo_2043.
3) (R)-Methylmalonyl-CoA <=> Succinyl-CoA (R00833, EC 5.4.99.2). Catalysed by methylmalonyl-CoA mutase, N-terminal domain: Anamo_2045; methylmalonyl-CoA mutase, C-terminal domain: Anamo_2044.

Further reactions
- Propanoate <=> Propanoyl-CoA. ATP + Propanoate + CoA <=> ADP + Orthophosphate + Propanoyl-CoA (R00920, EC 6.2.1.13). Catalysed by acetate---CoA ligase (ADP-forming): Anamo_1544.
- Enzyme N6-(dihydrolipoyl)lysine => Enzyme N6-(lipoyl)lysine. Enzyme N6-(dihydrolipoyl)lysine + NAD+ <=> Enzyme N6-(lipoyl)lysine + NADH + H+ (R07618, EC 1.8.1.4). Catalysed by dihydrolipoyl dehydrogenase: Anamo_1266, Anamo_1899.
- Propanoate <=> Propanoyl phosphate. ATP + Propanoate <=> ADP + Propanoyl phosphate (R01353, EC 2.7.2.1). Catalysed by acetate kinase: Anamo_0610.
- Glycerone phosphate => Methylglyoxal. Glycerone phosphate <=> Methylglyoxal + Orthophosphate (R01016, EC 4.2.3.3). Catalysed by methylglyoxal synthase: Anamo_0092.
- Hydroxyacetone => Propane-1,2-diol. Propane-1,2-diol + NAD+ <=> Hydroxyacetone + NADH + H+ (R10717, EC 1.1.1.6). Catalysed by glycerol dehydrogenase: Anamo_0130.
- (S)-Lactaldehyde <=> Methylglyoxal. (S)-Lactaldehyde + NAD+ <=> Methylglyoxal + NADH + H+ (R10715, EC 1.1.1.6). Catalysed by glycerol dehydrogenase: Anamo_0130.
- Propane-1,2-diol => Propanal. Propane-1,2-diol <=> Propanal + H2O (R02376, EC 4.2.1.28). Catalysed by propanediol dehydratase large subunit: Anamo_0114; propanediol dehydratase medium subunit: Anamo_0115; propanediol dehydratase small subunit: Anamo_0116.
- Propanal => Propanoyl-CoA. Propanal + NAD+ + CoA <=> Propanoyl-CoA + NADH + H+ (R09097, EC 1.2.1.87). Catalysed by propionaldehyde dehydrogenase: Anamo_0127.

Name of this pathway: Propanoate metabolism - Acetomicrobium mobile
KEGG pathway amo00640
Class: Metabolism > Carbohydrate metabolism
